L-leucine biosynthesis in Vespertiliibacter pulmonis

Class: Amino-acid biosynthesis. Proteins placed by automatic annotation (unreviewed entries).

Sub-pathway: L-leucine from 3-methyl-2-oxobutanoate
Step 1 of 4: 2-isopropylmalate synthase (EC 2.3.3.13). Genes: leuA (EDC46_0848, A0A3N4VTM3)
  3-methyl-2-oxobutanoate + acetyl-CoA + H2O = (2S)-2-isopropylmalate + CoA + H(+) [RHEA:21524]
Step 2 of 4: 3-isopropylmalate dehydratase (EC 4.2.1.33). Genes: leuC (EDC46_0719, A0A3N4VT77), leuD (EDC46_0718, A0A3N4W576)
  (2R,3S)-3-isopropylmalate = (2S)-2-isopropylmalate [RHEA:32287]
Step 3 of 4: 3-isopropylmalate dehydrogenase (EC 1.1.1.85). Genes: leuB (EDC46_0142, A0A3N4VRN0)
  (2R,3S)-3-isopropylmalate + NAD(+) = 4-methyl-2-oxopentanoate + CO2 + NADH [RHEA:32271]
Step 4 of 4: branched-chain-amino-acid transaminase (EC 2.6.1.42). Genes: EDC46_0520 (A0A3N4W9B1)
  L-isoleucine + 2-oxoglutarate = (S)-3-methyl-2-oxopentanoate + L-glutamate [RHEA:24801]
  L-valine + 2-oxoglutarate = 3-methyl-2-oxobutanoate + L-glutamate [RHEA:24813]
  L-leucine + 2-oxoglutarate = 4-methyl-2-oxopentanoate + L-glutamate [RHEA:18321]
